GMP biosynthesis in Rotaria magnacalcarata

Class: Purine metabolism. Proteins placed by automatic annotation (unreviewed entries).

Other members. Genes: OVN521_LOCUS14580 (A0A816C0Q7), OVN521_LOCUS22775 (A0A819ZBL1)
